Gut microbiome atlas model msp_1262: Exchange and demand reactions
Organism: unclassified Clostridiales 2 (metagenomic species pangenome msp_1262)
121 reactions.

Boundary reactions, boundary, both ways: Cl-; Cu2+; Mg; Ca2+; H2O; Fe2+; fe3; L-Alanine; L-Arginine; L-Asparagine; L-Aspartate; L-Cysteine; L-Glutamate; L-Glutamine; L-Histidine; L-Isoleucine; L-Leucine; L-Lysine; L-Methionine; L-Phenylalanine; L-Threonine; L-Tryptophan; L-Tyrosine; L-Valine; Glycine; L-Proline; Mn2+; Co2+; Folate; H+; Zn2+; L-Serine.
Boundary reactions, boundary, closed by default: Sulfate; NH3; Nitrite; O2; H2S; Allantoin; Amylotriose; BIOT; Cytidine; Cytosine; D-Alanine; Deoxyguanosine; Deoxyinosine; Deoxyuridine; Glycerol; GSH; Guanine; Homocysteine; L-Inositol; Ornithine; PPi; XAN; 5'-Deoxyadenosine; Cys-Gly; Glycolaldehyde; Maltohexaose; Methanol; N-Acetyl-D-glucosamine; PM; Putrescine; Sorbitol; Spermidine; Taurine; Thiamin; Adenine; Nicotinamide; 4-Hydroxybenzoate; D-Glutamate; Siroheme; Menaquinone 7; 2-Demethylmenaquinone 8; Menaquinone 8; Ubiquinone-8; Nicotinamide ribonucleotide; 1,2-Diacyl-sn-glycerol dioctadecanoyl; Amylose; Melitose; H2O2; NO; Sulfite.
Boundary reactions, boundary, leaves the system: Biomass; Butyrate; D-Lactate; Ethanol; Formate; L-Lactate; Propionate; CO2; Acetate; Succinate; Acetaldehyde; Acetoacetate; Fumarate; Isovaleric acid.
Boundary reactions, boundary, enters the system: Phosphate; D-Glucose; Adenosine; AMP; Deoxyadenosine; Deoxycytidine; D-Ribose; Heme; HYXN; Inosine; LACT; Maltose; Niacin; Pyridoxal; Riboflavin; Sucrose; Thymidine; Uracil; Uridine; PAN; D-Fructose; D-Mannose; beta D-Galactose; Starch; Melibiose.